# Arginine and proline metabolism - Desulfovibrio ferrophilus
KEGG pathway dfl00330
Organism: Desulfovibrio ferrophilus (Prokaryotes > Bacteria > Thermodesulfobacteriota > Desulfovibrio)
The steps and any description are KEGG's general ones. This genome's genes are matched to them by orthology.
Class: Metabolism > Amino acid metabolism

Proline biosynthesis, glutamate => proline (module M00015, complete in this genome):
1) L-Glutamate => L-Glutamyl 5-phosphate. ATP + L-Glutamate <=> ADP + L-Glutamyl 5-phosphate (R00239, EC 2.7.2.11). Catalysed by glutamate 5-kinase: DFE_3243.
2) L-Glutamyl 5-phosphate => L-Glutamate 5-semialdehyde. L-Glutamate 5-semialdehyde + Orthophosphate + NADP+ <=> L-Glutamyl 5-phosphate + NADPH + H+ (R03313, EC 1.2.1.41). Catalysed by glutamate-5-semialdehyde dehydrogenase: proA (DFE_0207).
3) L-Glutamate 5-semialdehyde <=> (S)-1-Pyrroline-5-carboxylate. L-Glutamate 5-semialdehyde <=> (S)-1-Pyrroline-5-carboxylate + H2O (R03314). Non-enzymatic.
4) (S)-1-Pyrroline-5-carboxylate <=> L-Proline. L-Proline + NADP+ <=> (S)-1-Pyrroline-5-carboxylate + NADPH + H+ (R01251, EC 1.5.1.2). Catalysed by pyrroline-5-carboxylate reductase: DFE_1318, DFE_1773.

Proline degradation, proline => glutamate (module M00970, complete in this genome):
1) L-Proline => (S)-1-Pyrroline-5-carboxylate. L-Proline + Quinone <=> (S)-1-Pyrroline-5-carboxylate + Hydroquinone (R01253, EC 1.5.5.2). Catalysed by RHH-type transcriptional regulator, proline utilization regulon repressor / proline dehydrogenase / delta 1-pyrroline-5-carboxylate dehydrogenase: DFE_0053.
2) (S)-1-Pyrroline-5-carboxylate <=> L-Glutamate 5-semialdehyde. L-Glutamate 5-semialdehyde <=> (S)-1-Pyrroline-5-carboxylate + H2O (R03314). Non-enzymatic.
3) L-Glutamate 5-semialdehyde => L-Glutamate. L-Glutamate 5-semialdehyde + NADP+ + H2O <=> L-Glutamate + NADPH + H+ (R13148, EC 1.2.1.88). Catalysed by RHH-type transcriptional regulator, proline utilization regulon repressor / proline dehydrogenase / delta 1-pyrroline-5-carboxylate dehydrogenase: DFE_0053.

Further reactions:
  L-Arginine => Agmatine. L-Arginine <=> Agmatine + CO2 (R00566, EC 4.1.1.19). Catalysed by arginine decarboxylase: DFE_2477.
  (S)-1-Pyrroline-5-carboxylate <=> L-Proline. L-Proline + NAD+ <=> (S)-1-Pyrroline-5-carboxylate + NADH + H+ (R01248, EC 1.5.1.2). Catalysed by pyrroline-5-carboxylate reductase: DFE_1318, DFE_1773.
  Agmatine => N1-[(S)-3-amino-3-carboxypropyl]agmatine. N1-[(S)-3-amino-3-carboxypropyl]agmatine + NADP+ + H2O <=> Agmatine + L-Aspartate 4-semialdehyde + NADPH + H+ (R13291, EC 1.5.1.55). Catalysed by carboxyaminopropylagmatine dehydrogenase: DFE_2478.
  N1-[(S)-3-amino-3-carboxypropyl]agmatine => N1-(3-Aminopropyl)agmatine. N1-[(S)-3-amino-3-carboxypropyl]agmatine <=> N1-(3-Aminopropyl)agmatine + CO2 (R13284, EC 4.1.1.127). Catalysed by carboxyaminopropylagmatine decarboxylase: DFE_2479.
  N1-(3-Aminopropyl)agmatine => Urea + Spermidine. N1-(3-Aminopropyl)agmatine + H2O <=> Spermidine + Urea (R10347, EC 3.5.3.24). Catalysed by N1-aminopropylagmatine ureohydrolase: speB (DFE_2480).
  Creatinine => N-Methylhydantoin. Creatinine + H2O <=> N-Methylhydantoin + Ammonia (R02922, EC 3.5.4.21). Catalysed by cytosine/creatinine deaminase: codA (DFE_1871).
  L-Glutamate 5-semialdehyde => L-Glutamate. L-Glutamate 5-semialdehyde + NAD+ + H2O <=> L-Glutamate + NADH + H+ (R00245, EC 1.2.1.88). Catalysed by RHH-type transcriptional regulator, proline utilization regulon repressor / proline dehydrogenase / delta 1-pyrroline-5-carboxylate dehydrogenase: DFE_0053.
  (S)-1-Pyrroline-5-carboxylate => L-Glutamate. (S)-1-Pyrroline-5-carboxylate + NAD+ + 2 H2O <=> L-Glutamate + NADH + H+ (R00707, EC 1.2.1.88). Catalysed by RHH-type transcriptional regulator, proline utilization regulon repressor / proline dehydrogenase / delta 1-pyrroline-5-carboxylate dehydrogenase: DFE_0053.
  L-1-Pyrroline-3-hydroxy-5-carboxylate => Hydroxyproline. Hydroxyproline + NAD+ <=> L-1-Pyrroline-3-hydroxy-5-carboxylate + NADH + H+ (R03291, EC 1.5.1.2). Catalysed by pyrroline-5-carboxylate reductase: DFE_1318, DFE_1773.
  L-1-Pyrroline-3-hydroxy-5-carboxylate => Hydroxyproline. Hydroxyproline + NADP+ <=> L-1-Pyrroline-3-hydroxy-5-carboxylate + NADPH + H+ (R03293, EC 1.5.1.2). Catalysed by pyrroline-5-carboxylate reductase: DFE_1318, DFE_1773.
  L-4-Hydroxyglutamate semialdehyde => L-erythro-4-Hydroxyglutamate. L-erythro-4-Hydroxyglutamate + NADH + H+ <=> L-4-Hydroxyglutamate semialdehyde + NAD+ + H2O (R05051, EC 1.2.1.88). Catalysed by RHH-type transcriptional regulator, proline utilization regulon repressor / proline dehydrogenase / delta 1-pyrroline-5-carboxylate dehydrogenase: DFE_0053.
  L-erythro-4-Hydroxyglutamate => (4R)-4-Hydroxy-2-oxoglutarate. L-erythro-4-Hydroxyglutamate + 2-Oxoglutarate <=> (4R)-4-Hydroxy-2-oxoglutarate + L-Glutamate (R05052, EC 2.6.1.1). Catalysed by aspartate aminotransferase: DFE_2728; aspartate aminotransferase: DFE_2067.
  L-1-Pyrroline-3-hydroxy-5-carboxylate => L-erythro-4-Hydroxyglutamate. L-1-Pyrroline-3-hydroxy-5-carboxylate + NAD+ + 2 H2O <=> L-erythro-4-Hydroxyglutamate + NADH + H+ (R04444, EC 1.2.1.88). Catalysed by RHH-type transcriptional regulator, proline utilization regulon repressor / proline dehydrogenase / delta 1-pyrroline-5-carboxylate dehydrogenase: DFE_0053.
  L-1-Pyrroline-3-hydroxy-5-carboxylate => L-erythro-4-Hydroxyglutamate. L-1-Pyrroline-3-hydroxy-5-carboxylate + NADP+ + 2 H2O <=> L-erythro-4-Hydroxyglutamate + NADPH + H+ (R04445, EC 1.2.1.88). Catalysed by RHH-type transcriptional regulator, proline utilization regulon repressor / proline dehydrogenase / delta 1-pyrroline-5-carboxylate dehydrogenase: DFE_0053.
  1-Pyrroline-2-carboxylate => L-Proline. L-Proline + NAD+ <=> 1-Pyrroline-2-carboxylate + NADH + H+ (R01246, EC 1.5.1.1). Catalysed by 1-piperideine-2-carboxylate/1-pyrroline-2-carboxylate reductase [NAD(P)H]: DFE_1833.
  1-Pyrroline-2-carboxylate => L-Proline. L-Proline + NADP+ <=> 1-Pyrroline-2-carboxylate + NADPH + H+ (R01249, EC 1.5.1.1). Catalysed by 1-piperideine-2-carboxylate/1-pyrroline-2-carboxylate reductase [NAD(P)H]: DFE_1833.

Other genes on the map:
  DFE_1336: uncharacterized protein [K28013; EC 4.3.1.12]

Modules complete in this genome:
  Proline biosynthesis, glutamate => proline (M00015)
  Proline degradation, proline => glutamate (M00970)
